Leptospira interrogans FMAS_AP5
===============================

Carbohydrate-active enzymes of this genome, by CAZy family (locus or protein name [GenBank protein]).
Taxonomy ID: 173
Lineage: cellular organisms; Bacteria; Pseudomonadati; Spirochaetota; Leptospiria; Leptospirales; Leptospiraceae; Leptospira
Glycoside Hydrolases (GH) in 15 proteins; GlycosylTransferases (GT) in 48 proteins; Carbohydrate Esterases (CE) in 1 proteins; Carbohydrate-Binding Modules (CBM) in 6 proteins

GH3 (1): FH593_16710 [ULG90269.1]
GH5 (1): FH593_18970 [ULG90524.1]
GH13 (1): FH593_12205 [ULG87351.1]
GH18 (2): FH593_02810 [ULG88988.1]; FH593_15055 [ULG87869.1]
GH23 (2): FH593_01775 [ULG88803.1]; FH593_19275 [ULG90306.1]
GH25 (1): FH593_18370 [ULG88475.1]
GH31 (1): FH593_18135 [ULG88428.1]
GH36 (1): FH593_18020 [ULG88407.1]
GH42 (1): FH593_05520 [ULG89489.1]
GH102 (1): FH593_03530 [ULG89114.1]
GH171 (2): FH593_02745 [ULG88976.1]; FH593_14240 [ULG87719.1]
GHnc (1): FH593_05035 [ULG89400.1]
GT2 (17): FH593_07650 [ULG89869.1]; FH593_02435 [ULG88921.1]; FH593_02375 [ULG88910.1]; FH593_13055 [ULG87508.1]; FH593_14045 [ULG87686.1]; FH593_13060 [ULG87509.1]; FH593_14520 [ULG87771.1]; FH593_13065 [ULG87510.1]; FH593_17245 [ULG88272.1]; FH593_13095 [ULG87516.1]; FH593_13100 [ULG87517.1]; FH593_12945 [ULG87489.1]; FH593_14125 [ULG87700.1]; FH593_18245 [ULG88450.1]; FH593_13090 [ULG87515.1]; FH593_12795 [ULG87459.1]; FH593_00180 [ULG88529.1]
GT4 (10): FH593_04920 [ULG89377.1]; FH593_08310 [ULG89985.1]; FH593_18810 [ULG90493.1]; FH593_08525 [ULG90027.1]; FH593_06390 [ULG89647.1]; FH593_06380 [ULG89645.1]; FH593_06385 [ULG89646.1]; FH593_15655 [ULG87978.1]; FH593_13010 [ULG87499.1]; FH593_14895 [ULG87840.1]
GT9 (2): FH593_14900 [ULG87841.1]; FH593_17165 [ULG88257.1]
GT19 (1): FH593_10725 (LpxB) [ULG87078.1]
GT26 (1): FH593_14105 [ULG87697.1]
GT28 (1): FH593_14335 [ULG87737.1]
GT30 (1): FH593_12255 [ULG87359.1]
GT51 (6): FH593_14965 (PbpC) [ULG90252.1]; FH593_03655 [ULG89138.1]; FH593_08070 [ULG89942.1]; FH593_11245 [ULG87173.1]; FH593_10390 [ULG87022.1]; FH593_10510 [ULG87042.1]
GT89 (2): FH593_19755 [ULG90392.1]; FH593_14065 [ULG87689.1]
GT119 (2): FH593_17420 (RodA) [ULG88304.1]; FH593_14330 [ULG87736.1]
GT121 (2): FH593_14890 [ULG87839.1]; FH593_14515 [ULG87770.1]
GTnc (3): FH593_18805 [ULG90492.1]; FH593_13040 [ULG87505.1]; FH593_13030 [ULG87503.1]
CE11 (1): FH593_15625 (LpxC) [ULG87972.1]
CBM50 (4): FH593_15930 [ULG90260.1]; FH593_04730 [ULG89342.1]; FH593_06720 [ULG89705.1]; FH593_00305 [ULG88550.1]
CBM50+CBM50 (1): FH593_10500 [ULG87040.1]
CBMnc (1): FH593_13740 [ULG87631.1]